One subsystem of AGORA2 Merdibacter massiliensis Marseille P3254, a genome-scale metabolic model of Merdibacter massiliensis Marseille P3254, version 2.01: 4 reactions and 3 genes.
Reactions are grouped by the subsystem they have in other AGORA2 strains.

reaction | equation | compartment | EC | gene rule | PMID
Dimethylallyltranstransferase | Dimethylallyl diphosphate + Isopentenyl diphosphate => Geranyl diphosphate + Diphosphate | cytoplasm | 2.5.1.1 | unknown gene and BQ9859_RS00910 and unknown genes | -
Geranyltranstransferase | Geranyl diphosphate + Isopentenyl diphosphate => Farnesyl diphosphate + Diphosphate | cytoplasm | 2.5.1.10 | unknown genes and BQ9859_RS00910 | -
Farnesyltranstransferase | Farnesyl diphosphate + Isopentenyl diphosphate => 2-trans,6-trans,10-trans-geranylgeranyl diphosphate(3-) + Diphosphate | cytoplasm | 2.5.1.29 | BQ9859_RS10380 | -
Farnesyltranstransferase (Trans, Trans, Cis-Geranylgeranyl Diphosphate-Generating) | Farnesyl diphosphate + Isopentenyl diphosphate => Diphosphate + trans,trans,cis-Geranylgeranyl diphosphate | cytoplasm | 2.5.1.- | BQ9859_RS00155 | -

Subsystem: Cholesterol metabolism